Molybdopterin biosynthesis in Schaalia canis

Class: Cofactor biosynthesis. Proteins placed by automatic annotation (unreviewed entries).

Member: molybdopterin molybdotransferase (EC 2.10.1.1). Genes: EII11_02770 (A0A3P1SFV6)
  adenylyl-molybdopterin + molybdate = Mo-molybdopterin + AMP + H(+) [RHEA:35047]
